Glycogen biosynthesis in Cedecea neteri

Class: Glycan biosynthesis. Proteins placed by automatic annotation (unreviewed entries).

Member: glucose-1-phosphate adenylyltransferase (EC 2.7.7.27). Genes: glgC (JT31_13785, A0A089RGM9)
  alpha-D-glucose 1-phosphate + ATP + H(+) = ADP-alpha-D-glucose + diphosphate [RHEA:12120]
Member: starch synthase (EC 2.4.1.21). Genes: glgA (JT31_13790, A0A089Q318)
  [(1->4)-alpha-D-glucosyl](n) + ADP-alpha-D-glucose = [(1->4)-alpha-D-glucosyl](n+1) + ADP + H(+) [RHEA:18189]
Other members. Genes: glgB (JT31_13775, A0A089Q5B5)
